# Protein modification > tyrosine sulfation > tyrosyl protein sulfotransferase

Organism: Sequoiadendron giganteum
Source: MapMan bin assignment (PLAZA 5.0)

Genes assigned to this bin (1):
- SEGI_04235

Identifier: 18.6.1
Parent bin: Protein modification > tyrosine sulfation
